# ABC transporters - Pipistrellus kuhlii (Kuhl's pipistrelle)
KEGG pathway pkl02010
Organism: Pipistrellus kuhlii (Kuhl's pipistrelle) (Eukaryotes > Animals > Mammals > Chiroptera)
Derived from the reference map by orthology, which does not show that the pathway is active here.
Class: Environmental Information Processing > Membrane transport

The ATP-binding cassette (ABC) transporters form one of the largest known protein families, and are widespread in bacteria, archaea, and eukaryotes. They couple ATP hydrolysis to active transport of a wide variety of substrates such as ions, sugars, lipids, sterols, peptides, proteins, and drugs. The structure of a prokaryotic ABC transporter usually consists of three components; typically two integral membrane proteins each having six transmembrane segments, two peripheral proteins that bind and hydrolyze ATP, and a periplasmic (or lipoprotein) substrate-binding protein. Many of the genes for the three components form operons as in fact observed in many bacterial and archaeal genomes. On the other hand, in a typical eukaryotic ABC transporter, the membrane spanning protein and the ATP-binding protein are fused, forming a multi-domain protein with the membrane-spanning domain (MSD) and the nucleotide-binding domain (NBD).

Genes:
* CFTR (118711824): cystic fibrosis transmembrane conductance regulator isoform X1 [K05031; EC 5.6.1.6]
* ABCC8 (118713153): ATP-binding cassette subfamily C (CFTR/MRP) member 8 [K05032]
* ABCC9 (118729464): ATP-binding cassette subfamily C (CFTR/MRP) member 9 [K05033]
* ABCA1 (118716232): ATP-binding cassette, subfamily A (ABC1), member 1 [K05641]
* ABCA2 (118706998): ATP-binding cassette, subfamily A (ABC1), member 2 [K05642]
* ABCA4 (118723348): ATP-binding cassette, subfamily A (ABC1), member 4 [K05644]
* ABCA7 (118711740): ATP-binding cassette, subfamily A (ABC1), member 7 [K05645]
* ABCA12 (118709423): ATP-binding cassette, subfamily A (ABC1), member 12 [K05646]
* ABCA13 (118727775): ATP binding cassette, subfamily A (ABC1), member 13 [K05647]
* ABCA5 (118702077): ATP-binding cassette, subfamily A (ABC1), member 5 [K05648]
* ABCA6 (118702079): ATP-binding cassette, subfamily A (ABC1), member 6 [K05649]
* ABCA9 (118702133): ATP-binding cassette, subfamily A (ABC1), member 8 [K05650]
* ABCA9 (118702078): ATP-binding cassette, subfamily A (ABC1), member 9 [K05651]
* TAP1 (118705649): antigen peptide transporter 1 isoform X1 [K05653; EC 7.4.2.14]
* TAP2 (118705652): antigen peptide transporter 2 [K05654; EC 7.4.2.14]
* ABCB8 (118704769): ATP-binding cassette, subfamily B (MDR/TAP), member 8 [K05655]
* ABCB9 (118725500): ATP-binding cassette, subfamily B (MDR/TAP), member 9 [K05656]
* ABCB10 (118710302): ATP-binding cassette, subfamily B (MDR/TAP), member 10 [K05657]
* ABCB1 (118714339): ATP-dependent translocase ABCB1 isoform X1 [K05658; EC 7.6.2.2]
* ABCB4 (118714338): phosphatidylcholine translocator ABCB4 isoform X1 [K05659; EC 7.6.2.2]
* ABCB5 (118714208): ATP-binding cassette, subfamily B (MDR/TAP), member 5 [K05660]
* ABCB6 (118709579): ATP-binding cassette, subfamily B (MDR/TAP), member 6 [K05661]
* ABCB7 (118704730): ATP-binding cassette, subfamily B (MDR/TAP), member 7 [K05662]
* ABCB11 (118709428): bile salt export pump isoform X1 [K05664]
* ABCC1 (118703929): multidrug resistance-associated protein 1 isoform X1 [K05665; EC 7.6.2.3]
* ABCC2 (118719381): canalicular multispecific organic anion transporter 1 isoform X1 [K05666]
* ABCC3 (118726402): canalicular multispecific organic anion transporter 2 isoform X1 [K05667]
* ABCC5 (118722316): ATP-binding cassette, subfamily C (CFTR/MRP), member 5 [K05668]
* ABCC6 (118703930): ATP-binding cassette, subfamily C (CFTR/MRP), member 6 [K05669]
* ABCC11 (118720890): ATP-binding cassette, subfamily C (CFTR/MRP), member 11 [K05671]
* ABCC12 (118720787): ATP-binding cassette, subfamily C (CFTR/MRP), member 12 [K05672]
* ABCC4 (118729051): multidrug resistance-associated protein 4 isoform X1 [K05673]
* ABCC10 (118705442): ATP-binding cassette, subfamily C (CFTR/MRP), member 10 [K05674]
* ABCD1 (118714704): ATP-binding cassette sub-family D member 1 [K05675; EC 7.6.2.4]
* ABCD2 (118730242): ATP-binding cassette sub-family D member 2 [K05676; EC 7.6.2.4]
* ABCD3 (118722448): ATP-binding cassette sub-family D member 3 isoform X1 [K05677; EC 7.6.2.4]
* ABCD4 (118715343): lysosomal cobalamin transporter ABCD4 isoform X1 [K05678; EC 7.6.2.8]
* ABCG1 (118723189): ATP-binding cassette, subfamily G (WHITE), member 1 [K05679]
* ABCG4 (118710608): ATP-binding cassette, subfamily G (WHITE), member 4 [K05680]
* ABCG2 (118728306): broad substrate specificity ATP-binding cassette transporter ABCG2 [K05681]
* ABCG5 (118717294): ATP-binding cassette sub-family G member 5 isoform X1 [K05683]
* ABCG8 (118717293): ATP-binding cassette sub-family G member 8 isoform X1 [K05684]
